# Arginine biosynthesis - Mucilaginibacter mali
KEGG pathway mmab00220
Organism: Mucilaginibacter mali (Prokaryotes > Bacteria > Bacteroidota > Mucilaginibacter)
The steps and any description are KEGG's general ones. This genome's genes are matched to them by orthology.
Class: Metabolism > Amino acid metabolism

Arginine biosynthesis, glutamate => acetylcitrulline => arginine (module M00845, partly present)
1. L-Glutamate => N-Acetyl-L-glutamate. Reaction R00259. No gene is listed for this step.
2. N-Acetyl-L-glutamate => N-Acetyl-L-glutamate 5-phosphate. ATP + N-Acetyl-L-glutamate <=> ADP + N-Acetyl-L-glutamate 5-phosphate (R02649, EC 2.7.2.8). Catalysed by acetylglutamate kinase: argB (HQ865_10315).
3. N-Acetyl-L-glutamate 5-phosphate => N-Acetyl-L-glutamate 5-semialdehyde. N-Acetyl-L-glutamate 5-semialdehyde + Orthophosphate + NADP+ <=> N-Acetyl-L-glutamate 5-phosphate + NADPH + H+ (R03443, EC 1.2.1.38). Catalysed by N-acetyl-gamma-glutamyl-phosphate reductase: HQ865_02680.
4. N-Acetyl-L-glutamate 5-semialdehyde => N-Acetylornithine. N-Acetylornithine + 2-Oxoglutarate <=> N-Acetyl-L-glutamate 5-semialdehyde + L-Glutamate (R02283, EC 2.6.1.11). Catalysed by acetylornithine/N-succinyldiaminopimelate aminotransferase: HQ865_02670.
5. N-Acetylornithine + Carbamoyl phosphate => N-Acetyl-L-citrulline. Reaction R07245. No gene is listed for this step.
6. N-Acetyl-L-citrulline => L-Citrulline. N-Acetyl-L-citrulline + H2O <=> Acetate + L-Citrulline (R09107, EC 3.5.1.16). Catalysed by acetylornithine deacetylase: HQ865_02315.
7. L-Citrulline + L-Aspartate => N-(L-Arginino)succinate. ATP + L-Citrulline + L-Aspartate <=> AMP + Diphosphate + N-(L-Arginino)succinate (R01954, EC 6.3.4.5). Catalysed by argininosuccinate synthase: argG (HQ865_02690).
8. N-(L-Arginino)succinate => L-Arginine + Fumarate. N-(L-Arginino)succinate <=> Fumarate + L-Arginine (R01086, EC 4.3.2.1). Catalysed by argininosuccinate lyase: argH (HQ865_06565).

Further reactions
  Ammonia => L-Glutamine. ATP + L-Glutamate + Ammonia <=> ADP + Orthophosphate + L-Glutamine (R00253, EC 6.3.1.2). Catalysed by glutamine synthetase: HQ865_07355, HQ865_07375, HQ865_10735.
  N-Acetylornithine => L-Ornithine. N-Acetylornithine + H2O <=> Acetate + L-Ornithine (R00669, EC 3.5.1.16). Catalysed by acetylornithine deacetylase: HQ865_02315.
  L-Glutamate <=> Ammonia. L-Glutamate + NAD+ + H2O <=> 2-Oxoglutarate + Ammonia + NADH + H+ (R00243, EC 1.4.1.3). Catalysed by glutamate dehydrogenase (NAD(P)+): HQ865_07455.
  L-Glutamate <=> Ammonia. L-Glutamate + NADP+ + H2O <=> 2-Oxoglutarate + Ammonia + NADPH + H+ (R00248, EC 1.4.1.3). Catalysed by glutamate dehydrogenase (NAD(P)+): HQ865_07455.
  L-Arginine <=> L-Citrulline. L-Arginine + H2O <=> L-Citrulline + Ammonia (R00552, EC 3.5.3.6). Catalysed by arginine deiminase: HQ865_11810.
  L-Glutamine => Ammonia. L-Glutamine + H2O <=> L-Glutamate + Ammonia (R00256, EC 3.5.1.2). Catalysed by phosphoribosylformylglycinamidine synthase subunit PurQ / glutaminase: purQ (HQ865_00235).
  2-Oxoglutarate => L-Glutamate. L-Aspartate + 2-Oxoglutarate <=> Oxaloacetate + L-Glutamate (R00355, EC 2.6.1.1). Catalysed by aspartate aminotransferase: HQ865_04740, HQ865_10770, HQ865_16410.
